A KEGG organism pathway
Organism: Methanoplanus endosymbiosus (Prokaryotes > Archaea > Methanobacteriota > Methanoplanus)
The steps and any description are KEGG's general ones. This genome's genes are matched to them by orthology.

[Reaction sequence 1 (genes listed for only part of it)]
Step 1: 5-Phospho-alpha-D-ribose 1-diphosphate <=> 1-(5-Phospho-D-ribosyl)-ATP. 1-(5-Phospho-D-ribosyl)-ATP + Diphosphate <=> ATP + 5-Phospho-alpha-D-ribose 1-diphosphate (R01071, EC 2.4.2.17). Catalysed by ATP phosphoribosyltransferase: hisG (L6E24_10395).
Step 2: 1-(5-Phospho-D-ribosyl)-ATP => Phosphoribosyl-AMP. 1-(5-Phospho-D-ribosyl)-ATP + H2O <=> Phosphoribosyl-AMP + Diphosphate (R04035, EC 3.6.1.31). Catalysed by phosphoribosyl-ATP pyrophosphohydrolase: hisE (L6E24_10070).
Step 3: Phosphoribosyl-AMP => 5-(5-Phospho-D-ribosylaminoformimino)-1-(5-phosphoribosyl)-imidazole-4-carboxamide. Phosphoribosyl-AMP + H2O <=> 5-(5-Phospho-D-ribosylaminoformimino)-1-(5-phosphoribosyl)-imidazole-4-carboxamide (R04037, EC 3.5.4.19). Catalysed by phosphoribosyl-AMP cyclohydrolase: hisI (L6E24_01290).
Step 4: 5-(5-Phospho-D-ribosylaminoformimino)-1-(5-phosphoribosyl)-imidazole-4-carboxamide <=> N-(5'-Phospho-D-1'-ribulosylformimino)-5-amino-1-(5''-phospho-D-ribosyl)-4-imidazolecarboxamide (R04640, EC 5.3.1.16). Catalysed by phosphoribosylformimino-5-aminoimidazole carboxamide ribotide isomerase: hisA (L6E24_10390).
Step 5: N-(5'-Phospho-D-1'-ribulosylformimino)-5-amino-1-(5''-phospho-D-ribosyl)-4-imidazolecarboxamide => D-erythro-1-(Imidazol-4-yl)glycerol 3-phosphate. N-(5'-Phospho-D-1'-ribulosylformimino)-5-amino-1-(5''-phospho-D-ribosyl)-4-imidazolecarboxamide + L-Glutamine <=> D-erythro-1-(Imidazol-4-yl)glycerol 3-phosphate + 1-(5'-Phosphoribosyl)-5-amino-4-imidazolecarboxamide + L-Glutamate (R04558, EC 4.3.2.10). Catalysed by imidazole glycerol-phosphate synthase subunit HisF: hisF (L6E24_09095); imidazole glycerol-phosphate synthase subunit HisH: hisH (L6E24_02880).
Step 6: D-erythro-1-(Imidazol-4-yl)glycerol 3-phosphate => 3-(Imidazol-4-yl)-2-oxopropyl phosphate. D-erythro-1-(Imidazol-4-yl)glycerol 3-phosphate <=> 3-(Imidazol-4-yl)-2-oxopropyl phosphate + H2O (R03457, EC 4.2.1.19). Catalysed by imidazoleglycerol-phosphate dehydratase: hisB (L6E24_10385).
Step 7: 3-(Imidazol-4-yl)-2-oxopropyl phosphate <=> L-Histidinol phosphate. Reaction R03243. No gene is listed for this step.
Step 8: L-Histidinol phosphate => L-Histidinol. Reaction R03013. No gene is listed for this step.
Step 9: L-Histidinol => L-Histidinal. L-Histidinol + NAD+ <=> L-Histidinal + NADH + H+ (R03012, EC 1.1.1.23). Catalysed by histidinol dehydrogenase: hisD (L6E24_09655).
Step 10: L-Histidinal => L-Histidine. L-Histidinal + H2O + NAD+ <=> L-Histidine + NADH + H+ (R01163, EC 1.1.1.23). Catalysed by histidinol dehydrogenase: hisD.

The pathway described above: Histidine metabolism - Methanoplanus endosymbiosus
KEGG pathway mend00340
Class: Metabolism > Amino acid metabolism
